RNA processing > ribonuclease activities > endoribonuclease (RNase Z)
Phyllostachys edulis, MapMan bin assignment (PLAZA 5.0)

Identifier: 16.6.1
Parent bin: RNA processing > ribonuclease activities

Genes assigned to this bin (6):
PH02Gene17686 PH02Gene24919 PH02Gene24921 PH02Gene25892 PH02Gene42573 PH02Gene46164
